Glyoxylate cycle in Mycena sanguinolenta

Class: Carbohydrate metabolism. Proteins placed by automatic annotation (unreviewed entries).

Sub-pathway: (S)-malate from isocitrate
Step 2 of 2: malate synthase (EC 2.3.3.9). Genes: MSAN_00064700 (A0A8H6ZCF8)
  glyoxylate + acetyl-CoA + H2O = (S)-malate + CoA + H(+) [RHEA:18181]
